FAD biosynthesis in Erythrobacter neustonensis

Class: Cofactor biosynthesis. Proteins placed by automatic annotation (unreviewed entries).

Sub-pathway: FAD from FMN
Step 1 of 1: FAD synthase (EC 2.7.7.2); riboflavin kinase (EC 2.7.1.26). Genes: A9D12_04125 (A0A192D2C9)
  FMN + ATP + H(+) = FAD + diphosphate [RHEA:17237]
  riboflavin + ATP = FMN + ADP + H(+) [RHEA:14357]
